Organism: Citrus sinensis
Source: PlantRegMap
Method: promoter scan with the factor's binding motif, no further support

Genes with the motif in their promoter (654):
orange1.1g000046m.g, orange1.1g000212m.g, orange1.1g000471m.g, orange1.1g000533m.g, orange1.1g000559m.g, orange1.1g000660m.g, orange1.1g000717m.g, orange1.1g000719m.g, orange1.1g001014m.g, orange1.1g001057m.g, orange1.1g001085m.g, orange1.1g001109m.g, orange1.1g001210m.g, orange1.1g001215m.g, orange1.1g001216m.g, orange1.1g001265m.g, orange1.1g001375m.g, orange1.1g001476m.g, orange1.1g001495m.g, orange1.1g001822m.g, orange1.1g001842m.g, orange1.1g001847m.g, orange1.1g002032m.g, orange1.1g002155m.g, orange1.1g002166m.g,
orange1.1g002333m.g, orange1.1g002346m.g, orange1.1g002350m.g, orange1.1g002461m.g, orange1.1g002512m.g, orange1.1g002761m.g, orange1.1g002763m.g, orange1.1g002768m.g, orange1.1g002779m.g, orange1.1g002814m.g, orange1.1g002872m.g, orange1.1g003095m.g, orange1.1g003154m.g, orange1.1g003352m.g, orange1.1g003473m.g, orange1.1g003499m.g, orange1.1g003794m.g, orange1.1g003920m.g, orange1.1g003947m.g, orange1.1g004016m.g, orange1.1g004340m.g, orange1.1g004369m.g, orange1.1g004401m.g, orange1.1g004533m.g, orange1.1g004553m.g,
orange1.1g004565m.g, orange1.1g004611m.g, orange1.1g004644m.g, orange1.1g004656m.g, orange1.1g004657m.g, orange1.1g004780m.g, orange1.1g004920m.g, orange1.1g004974m.g, orange1.1g005071m.g, orange1.1g005243m.g, orange1.1g005267m.g, orange1.1g005277m.g, orange1.1g005465m.g, orange1.1g005496m.g, orange1.1g005564m.g, orange1.1g005735m.g, orange1.1g005894m.g, orange1.1g005928m.g, orange1.1g005934m.g, orange1.1g005964m.g, orange1.1g006032m.g, orange1.1g006081m.g, orange1.1g006094m.g, orange1.1g006538m.g, orange1.1g006718m.g,
orange1.1g006751m.g, orange1.1g006876m.g, orange1.1g006927m.g, orange1.1g007067m.g, orange1.1g007095m.g, orange1.1g007239m.g, orange1.1g007255m.g, orange1.1g007278m.g, orange1.1g007452m.g, orange1.1g007541m.g, orange1.1g007566m.g, orange1.1g007587m.g, orange1.1g007695m.g, orange1.1g007916m.g, orange1.1g007997m.g, orange1.1g008017m.g, orange1.1g008085m.g, orange1.1g008106m.g, orange1.1g008287m.g, orange1.1g008567m.g, orange1.1g008569m.g, orange1.1g008706m.g, orange1.1g008819m.g, orange1.1g008876m.g, orange1.1g008925m.g,
orange1.1g009056m.g, orange1.1g009083m.g, orange1.1g009146m.g, orange1.1g009147m.g, orange1.1g009257m.g, orange1.1g009307m.g, orange1.1g009348m.g, orange1.1g009626m.g, orange1.1g009658m.g, orange1.1g009743m.g, orange1.1g009811m.g, orange1.1g009917m.g, orange1.1g010013m.g, orange1.1g010068m.g, orange1.1g010121m.g, orange1.1g010317m.g, orange1.1g010461m.g, orange1.1g010519m.g, orange1.1g010594m.g, orange1.1g010625m.g, orange1.1g010642m.g, orange1.1g010653m.g, orange1.1g010727m.g, orange1.1g010968m.g, orange1.1g010969m.g,
orange1.1g011041m.g, orange1.1g011363m.g, orange1.1g011391m.g, orange1.1g011431m.g, orange1.1g011537m.g, orange1.1g011558m.g, orange1.1g011570m.g, orange1.1g011598m.g, orange1.1g011642m.g, orange1.1g011680m.g, orange1.1g011701m.g, orange1.1g011707m.g, orange1.1g011774m.g, orange1.1g011776m.g, orange1.1g011797m.g, orange1.1g011812m.g, orange1.1g011956m.g, orange1.1g012016m.g, orange1.1g012112m.g, orange1.1g012119m.g, orange1.1g012205m.g, orange1.1g012280m.g, orange1.1g012292m.g, orange1.1g012419m.g, orange1.1g012423m.g,
orange1.1g012470m.g, orange1.1g012494m.g, orange1.1g012540m.g, orange1.1g012563m.g, orange1.1g012688m.g, orange1.1g012935m.g, orange1.1g013118m.g, orange1.1g013309m.g, orange1.1g013355m.g, orange1.1g013402m.g, orange1.1g013600m.g, orange1.1g013671m.g, orange1.1g013725m.g, orange1.1g013755m.g, orange1.1g013756m.g, orange1.1g013852m.g, orange1.1g013863m.g, orange1.1g014180m.g, orange1.1g014195m.g, orange1.1g014325m.g, orange1.1g014326m.g, orange1.1g014353m.g, orange1.1g014388m.g, orange1.1g014532m.g, orange1.1g014547m.g,
orange1.1g014622m.g, orange1.1g014638m.g, orange1.1g014650m.g, orange1.1g014795m.g, orange1.1g014839m.g, orange1.1g014892m.g, orange1.1g014983m.g, orange1.1g015046m.g, orange1.1g015148m.g, orange1.1g015160m.g, orange1.1g015200m.g, orange1.1g015533m.g, orange1.1g015569m.g, orange1.1g015673m.g, orange1.1g015754m.g, orange1.1g015775m.g, orange1.1g015893m.g, orange1.1g016126m.g, orange1.1g016130m.g, orange1.1g016172m.g, orange1.1g016173m.g, orange1.1g016226m.g, orange1.1g016283m.g, orange1.1g016644m.g, orange1.1g016770m.g,
orange1.1g016789m.g, orange1.1g016852m.g, orange1.1g017014m.g, orange1.1g017076m.g, orange1.1g017146m.g, orange1.1g017256m.g, orange1.1g017260m.g, orange1.1g017357m.g, orange1.1g017380m.g, orange1.1g017432m.g, orange1.1g017504m.g, orange1.1g017566m.g, orange1.1g017724m.g, orange1.1g017919m.g, orange1.1g017961m.g, orange1.1g018008m.g, orange1.1g018120m.g, orange1.1g018502m.g, orange1.1g018586m.g, orange1.1g018734m.g, orange1.1g018742m.g, orange1.1g018800m.g, orange1.1g018802m.g, orange1.1g018868m.g, orange1.1g018984m.g,
orange1.1g019098m.g, orange1.1g019223m.g, orange1.1g019334m.g, orange1.1g019373m.g, orange1.1g019381m.g, orange1.1g019408m.g, orange1.1g019515m.g, orange1.1g019628m.g, orange1.1g019663m.g, orange1.1g019727m.g, orange1.1g019795m.g, orange1.1g019814m.g, orange1.1g019981m.g, orange1.1g019985m.g, orange1.1g020076m.g, orange1.1g020272m.g, orange1.1g020281m.g, orange1.1g020501m.g, orange1.1g020737m.g, orange1.1g020845m.g, orange1.1g020902m.g, orange1.1g020966m.g, orange1.1g021146m.g, orange1.1g021242m.g, orange1.1g021312m.g,
orange1.1g021353m.g, orange1.1g021396m.g, orange1.1g021598m.g, orange1.1g021600m.g, orange1.1g021632m.g, orange1.1g021639m.g, orange1.1g021753m.g, orange1.1g021787m.g, orange1.1g021802m.g, orange1.1g021921m.g, orange1.1g022027m.g, orange1.1g022055m.g, orange1.1g022083m.g, orange1.1g022126m.g, orange1.1g022139m.g, orange1.1g022473m.g, orange1.1g022793m.g, orange1.1g022963m.g, orange1.1g023004m.g, orange1.1g023065m.g, orange1.1g023805m.g, orange1.1g023916m.g, orange1.1g024033m.g, orange1.1g024114m.g, orange1.1g024406m.g,
orange1.1g024426m.g, orange1.1g024584m.g, orange1.1g024681m.g, orange1.1g024721m.g, orange1.1g024917m.g, orange1.1g025008m.g, orange1.1g025351m.g, orange1.1g025367m.g, orange1.1g025581m.g, orange1.1g025634m.g, orange1.1g025709m.g, orange1.1g025725m.g, orange1.1g025802m.g, orange1.1g026103m.g, orange1.1g026105m.g, orange1.1g026229m.g, orange1.1g026374m.g, orange1.1g026815m.g, orange1.1g026911m.g, orange1.1g026914m.g, orange1.1g027319m.g, orange1.1g027549m.g, orange1.1g027565m.g, orange1.1g027598m.g, orange1.1g027919m.g,
orange1.1g028004m.g, orange1.1g028062m.g, orange1.1g028123m.g, orange1.1g028221m.g, orange1.1g028334m.g, orange1.1g028655m.g, orange1.1g028717m.g, orange1.1g028757m.g, orange1.1g028812m.g, orange1.1g028860m.g, orange1.1g028924m.g, orange1.1g028990m.g, orange1.1g029067m.g, orange1.1g029262m.g, orange1.1g029289m.g, orange1.1g029629m.g, orange1.1g030053m.g, orange1.1g030077m.g, orange1.1g030092m.g, orange1.1g030126m.g, orange1.1g030300m.g, orange1.1g030334m.g, orange1.1g030353m.g, orange1.1g030404m.g, orange1.1g030413m.g,
orange1.1g030576m.g, orange1.1g030605m.g, orange1.1g030713m.g, orange1.1g030875m.g, orange1.1g030896m.g, orange1.1g030910m.g, orange1.1g030930m.g, orange1.1g031007m.g, orange1.1g031320m.g, orange1.1g031321m.g, orange1.1g031417m.g, orange1.1g031480m.g, orange1.1g031523m.g, orange1.1g031572m.g, orange1.1g031604m.g, orange1.1g031610m.g, orange1.1g031613m.g, orange1.1g031645m.g, orange1.1g031857m.g, orange1.1g031879m.g, orange1.1g031892m.g, orange1.1g031952m.g, orange1.1g031955m.g, orange1.1g032187m.g, orange1.1g032196m.g,
orange1.1g032452m.g, orange1.1g032520m.g, orange1.1g032651m.g, orange1.1g032673m.g, orange1.1g032678m.g, orange1.1g032809m.g, orange1.1g032877m.g, orange1.1g032914m.g, orange1.1g032997m.g, orange1.1g033014m.g, orange1.1g033183m.g, orange1.1g033239m.g, orange1.1g033363m.g, orange1.1g033388m.g, orange1.1g033488m.g, orange1.1g033494m.g, orange1.1g033495m.g, orange1.1g033613m.g, orange1.1g033614m.g, orange1.1g033676m.g, orange1.1g033758m.g, orange1.1g033936m.g, orange1.1g034024m.g, orange1.1g034078m.g, orange1.1g034098m.g,
orange1.1g034148m.g, orange1.1g034419m.g, orange1.1g034500m.g, orange1.1g034583m.g, orange1.1g034634m.g, orange1.1g034667m.g, orange1.1g034756m.g, orange1.1g034819m.g, orange1.1g034833m.g, orange1.1g034902m.g, orange1.1g034904m.g, orange1.1g034928m.g, orange1.1g034944m.g, orange1.1g034953m.g, orange1.1g035121m.g, orange1.1g035242m.g, orange1.1g035249m.g, orange1.1g035268m.g, orange1.1g035290m.g, orange1.1g035308m.g, orange1.1g035314m.g, orange1.1g035372m.g, orange1.1g035373m.g, orange1.1g035503m.g, orange1.1g035520m.g,
orange1.1g035521m.g, orange1.1g035538m.g, orange1.1g035567m.g, orange1.1g035568m.g, orange1.1g035667m.g, orange1.1g035679m.g, orange1.1g035722m.g, orange1.1g035798m.g, orange1.1g035803m.g, orange1.1g035807m.g, orange1.1g035835m.g, orange1.1g035980m.g, orange1.1g036016m.g, orange1.1g036130m.g, orange1.1g036154m.g, orange1.1g036308m.g, orange1.1g036439m.g, orange1.1g036445m.g, orange1.1g036478m.g, orange1.1g036629m.g, orange1.1g036710m.g, orange1.1g036773m.g, orange1.1g036831m.g, orange1.1g036842m.g, orange1.1g036904m.g,
orange1.1g036905m.g, orange1.1g036956m.g, orange1.1g036980m.g, orange1.1g037018m.g, orange1.1g037150m.g, orange1.1g037164m.g, orange1.1g037240m.g, orange1.1g037272m.g, orange1.1g037283m.g, orange1.1g037316m.g, orange1.1g037326m.g, orange1.1g037606m.g, orange1.1g037647m.g, orange1.1g037733m.g, orange1.1g037798m.g, orange1.1g037808m.g, orange1.1g037821m.g, orange1.1g037868m.g, orange1.1g037883m.g, orange1.1g037890m.g, orange1.1g037898m.g, orange1.1g037980m.g, orange1.1g038129m.g, orange1.1g038317m.g, orange1.1g038457m.g,
orange1.1g038487m.g, orange1.1g038574m.g, orange1.1g038577m.g, orange1.1g038580m.g, orange1.1g038602m.g, orange1.1g038637m.g, orange1.1g038645m.g, orange1.1g038664m.g, orange1.1g038770m.g, orange1.1g038845m.g, orange1.1g038910m.g, orange1.1g038922m.g, orange1.1g038973m.g, orange1.1g038974m.g, orange1.1g039027m.g, orange1.1g039035m.g, orange1.1g039173m.g, orange1.1g039207m.g, orange1.1g039425m.g, orange1.1g039464m.g, orange1.1g039491m.g, orange1.1g039553m.g, orange1.1g039626m.g, orange1.1g039734m.g, orange1.1g039786m.g,
orange1.1g039801m.g, orange1.1g039924m.g, orange1.1g039983m.g, orange1.1g039990m.g, orange1.1g040077m.g, orange1.1g040085m.g, orange1.1g040100m.g, orange1.1g040116m.g, orange1.1g040160m.g, orange1.1g040176m.g, orange1.1g040193m.g, orange1.1g040216m.g, orange1.1g040296m.g, orange1.1g040317m.g, orange1.1g040345m.g, orange1.1g040454m.g, orange1.1g040486m.g, orange1.1g040502m.g, orange1.1g040568m.g, orange1.1g040570m.g, orange1.1g040585m.g, orange1.1g040616m.g, orange1.1g040737m.g, orange1.1g040749m.g, orange1.1g040826m.g,
orange1.1g040902m.g, orange1.1g040940m.g, orange1.1g041028m.g, orange1.1g041060m.g, orange1.1g041075m.g, orange1.1g041144m.g, orange1.1g041307m.g, orange1.1g041363m.g, orange1.1g041447m.g, orange1.1g041484m.g, orange1.1g041500m.g, orange1.1g041509m.g, orange1.1g041622m.g, orange1.1g041647m.g, orange1.1g041697m.g, orange1.1g041719m.g, orange1.1g041824m.g, orange1.1g041825m.g, orange1.1g041831m.g, orange1.1g041864m.g, orange1.1g041930m.g, orange1.1g041943m.g, orange1.1g042030m.g, orange1.1g042031m.g, orange1.1g042042m.g,
orange1.1g042048m.g, orange1.1g042062m.g, orange1.1g042169m.g, orange1.1g042170m.g, orange1.1g042202m.g, orange1.1g042210m.g, orange1.1g042230m.g, orange1.1g042260m.g, orange1.1g042291m.g, orange1.1g042314m.g, orange1.1g042364m.g, orange1.1g042371m.g, orange1.1g042434m.g, orange1.1g042499m.g, orange1.1g042532m.g, orange1.1g042592m.g, orange1.1g042593m.g, orange1.1g042629m.g, orange1.1g042644m.g, orange1.1g042703m.g, orange1.1g042807m.g, orange1.1g042810m.g, orange1.1g042939m.g, orange1.1g042966m.g, orange1.1g043158m.g,
orange1.1g043169m.g, orange1.1g043252m.g, orange1.1g043262m.g, orange1.1g043270m.g, orange1.1g043283m.g, orange1.1g043324m.g, orange1.1g043505m.g, orange1.1g043610m.g, orange1.1g043615m.g, orange1.1g043626m.g, orange1.1g043770m.g, orange1.1g043797m.g, orange1.1g043803m.g, orange1.1g043828m.g, orange1.1g043890m.g, orange1.1g043928m.g, orange1.1g043933m.g, orange1.1g044010m.g, orange1.1g044026m.g, orange1.1g044031m.g, orange1.1g044075m.g, orange1.1g044111m.g, orange1.1g044120m.g, orange1.1g044152m.g, orange1.1g044166m.g,
orange1.1g044190m.g, orange1.1g044274m.g, orange1.1g044321m.g, orange1.1g044394m.g, orange1.1g044432m.g, orange1.1g044447m.g, orange1.1g044573m.g, orange1.1g044767m.g, orange1.1g044874m.g, orange1.1g045023m.g, orange1.1g045044m.g, orange1.1g045075m.g, orange1.1g045130m.g, orange1.1g045182m.g, orange1.1g045195m.g, orange1.1g045251m.g, orange1.1g045274m.g, orange1.1g045276m.g, orange1.1g045309m.g, orange1.1g045496m.g, orange1.1g045574m.g, orange1.1g045628m.g, orange1.1g045653m.g, orange1.1g045782m.g, orange1.1g045843m.g,
orange1.1g045930m.g, orange1.1g045935m.g, orange1.1g046108m.g, orange1.1g046110m.g, orange1.1g046113m.g, orange1.1g046132m.g, orange1.1g046172m.g, orange1.1g046193m.g, orange1.1g046259m.g, orange1.1g046313m.g, orange1.1g046357m.g, orange1.1g046431m.g, orange1.1g046673m.g, orange1.1g046819m.g, orange1.1g046876m.g, orange1.1g046914m.g, orange1.1g046951m.g, orange1.1g046968m.g, orange1.1g047019m.g, orange1.1g047103m.g, orange1.1g047125m.g, orange1.1g047176m.g, orange1.1g047200m.g, orange1.1g047266m.g, orange1.1g047326m.g,
orange1.1g047354m.g, orange1.1g047363m.g, orange1.1g047497m.g, orange1.1g047545m.g, orange1.1g047550m.g, orange1.1g047569m.g, orange1.1g047584m.g, orange1.1g047667m.g, orange1.1g047740m.g, orange1.1g047769m.g, orange1.1g047790m.g, orange1.1g047791m.g, orange1.1g047831m.g, orange1.1g047929m.g, orange1.1g047938m.g, orange1.1g047996m.g, orange1.1g048021m.g, orange1.1g048152m.g, orange1.1g048198m.g, orange1.1g048224m.g, orange1.1g048302m.g, orange1.1g048317m.g, orange1.1g048329m.g, orange1.1g048359m.g, orange1.1g048459m.g,
orange1.1g048637m.g, orange1.1g048799m.g, orange1.1g048817m.g, orange1.1g048832m.g

Regulon: orange1.1g027190m.g targets
